GMP biosynthesis in Lactiplantibacillus garii

Class: Purine metabolism. Proteins placed by automatic annotation (unreviewed entries).

Sub-pathway: GMP from XMP (L-Gln route)
Step 1 of 1: GMP synthase (glutamine-hydrolyzing) (EC 6.3.5.2). Genes: guaA (D1831_08305, A0A3R8J706)
  XMP + L-glutamine + ATP + H2O = GMP + L-glutamate + AMP + diphosphate + 2 H(+) [RHEA:11680]
